# Protein biosynthesis > cytosolic ribosome > small subunit (SSU) > SSU processome > SWA1 assembly factor

Organism: Galdieria sulphuraria
Source: MapMan bin assignment (Mercator4 X4, Ensembl Plants 39)

Genes assigned to this bin (1):
- Gasu_00510 (U3 snoRNP component Utp15p-like protein)

Identifier: 17.1.2.2.20
Parent bin: Protein biosynthesis > cytosolic ribosome > small subunit (SSU) > SSU processome
